A KEGG organism pathway
Organism: Crassaminicella profunda (Prokaryotes > Bacteria > Clostridia > Crassaminicella)
Projected from a reference pathway through KEGG orthologs, so not all of it need apply to this organism.

Reaction sequence 1:
1. Oxaloacetate + Acetyl-CoA <=> Citrate. Citrate + CoA <=> Acetyl-CoA + H2O + Oxaloacetate (R00351, EC 2.3.3.5). Catalysed by 2-methylcitrate synthase: K7H06_14105.
2. Citrate <=> Isocitrate. Citrate <=> cis-Aconitate + H2O (R01325, EC 4.2.1.3). Catalysed by aconitate hydratase A / 2-methylisocitrate dehydratase: K7H06_14095. Then: Isocitrate <=> cis-Aconitate + H2O (R01900, EC 4.2.1.3). Catalysed by aconitate hydratase A / 2-methylisocitrate dehydratase: K7H06_14095. Alternatively: Citrate <=> Isocitrate (R01324, EC 4.2.1.3). Catalysed by aconitate hydratase A / 2-methylisocitrate dehydratase: K7H06_14095.
3. Isocitrate <=> 2-Oxoglutarate. Isocitrate + NAD+ <=> 2-Oxoglutarate + CO2 + NADH + H+ (R00709, EC 1.1.1.41). Catalysed by isocitrate dehydrogenase (NAD+): K7H06_14100.

Reaction sequence 2 (genes listed for only part of it):
1. Acetyl-CoA + Oxaloacetate <=> Citrate. Reaction R00351 (K7H06_14105), as in step 1 of reaction sequence 1.
2. Citrate <=> Isocitrate. Reaction R01325 (K7H06_14095), as in step 2 of reaction sequence 1. Then: Reaction R01900 (K7H06_14095), as in step 2 of reaction sequence 1. Alternatively: Reaction R01324 (K7H06_14095), as in step 2 of reaction sequence 1.
3. Isocitrate <=> 2-Oxoglutarate. Reaction R00709 (K7H06_14100), as in step 3 of reaction sequence 1.
4. 2-Oxoglutarate + Enzyme N6-(lipoyl)lysine => [Dihydrolipoyllysine-residue succinyltransferase] S-succinyldihydrolipoyllysine. Reaction R00621 then R03316 or R01700. No gene is listed for this step.
5. [Dihydrolipoyllysine-residue succinyltransferase] S-succinyldihydrolipoyllysine <=> Succinyl-CoA + Enzyme N6-(dihydrolipoyl)lysine. Reaction R02570. No gene is listed for this step.
6. Enzyme N6-(dihydrolipoyl)lysine <=> Enzyme N6-(lipoyl)lysine. Reaction R07618. No gene is listed for this step.
- Alternative to steps 4-5: 2-Oxoglutarate <=> Succinyl-CoA. 2 Reduced ferredoxin + Succinyl-CoA + CO2 + 2 H+ <=> 2 Oxidized ferredoxin + 2-Oxoglutarate + CoA (R01197, EC 1.2.7.11, 1.2.7.3). Catalysed by 2-oxoglutarate/2-oxoacid ferredoxin oxidoreductase subunit alpha: K7H06_00830, K7H06_08185; 2-oxoglutarate/2-oxoacid ferredoxin oxidoreductase subunit beta: K7H06_00835, K7H06_08190; 2-oxoglutarate ferredoxin oxidoreductase subunit delta: K7H06_00825, K7H06_08180; 2-oxoglutarate ferredoxin oxidoreductase subunit gamma: K7H06_00840, K7H06_08195.
7. Succinyl-CoA <=> Succinate. Succinyl-CoA + Acetate <=> Acetyl-CoA + Succinate (R10343, EC 2.8.3.18). Catalysed by succinyl-CoA:acetate CoA-transferase: K7H06_15525, K7H06_17035.
8. Succinate <=> Fumarate. Reaction R02164. No gene is listed for this step.
9. Fumarate <=> (S)-Malate. (S)-Malate <=> Fumarate + H2O (R01082, EC 4.2.1.2). Catalysed by fumarate hydratase subunit alpha: K7H06_17065; fumarate hydratase subunit beta: K7H06_17060.
10. (S)-Malate => Oxaloacetate. Reaction R00342 or R00361. No gene is listed for this step.

Further reactions:
- Pyruvate <=> Acetyl-CoA. 2 Reduced ferredoxin + Acetyl-CoA + CO2 + 2 H+ <=> 2 Oxidized ferredoxin + Pyruvate + CoA (R01196, EC 1.2.7.1, 1.2.7.11). Catalysed by 2-oxoglutarate/2-oxoacid ferredoxin oxidoreductase subunit alpha: K7H06_00830, K7H06_08185; 2-oxoglutarate/2-oxoacid ferredoxin oxidoreductase subunit beta: K7H06_00835, K7H06_08190; pyruvate-ferredoxin/flavodoxin oxidoreductase: nifJ (K7H06_17750), nifJ (K7H06_18825).
- Pyruvate => Oxaloacetate. ATP + Pyruvate + HCO3- <=> ADP + Orthophosphate + Oxaloacetate (R00344, EC 6.4.1.1). Catalysed by pyruvate carboxylase: K7H06_12780.

The pathway described above: Citrate cycle (TCA cycle) - Crassaminicella profunda
KEGG pathway cprf00020
Class: Metabolism > Carbohydrate metabolism

The citrate cycle (TCA cycle, Krebs cycle) is an important aerobic pathway for the final steps of the oxidation of carbohydrates and fatty acids. The cycle starts with acetyl-CoA, the activated form of acetate, derived from glycolysis and pyruvate oxidation for carbohydrates and from beta oxidation of fatty acids. The two-carbon acetyl group in acetyl-CoA is transferred to the four-carbon compound of oxaloacetate to form the six-carbon compound of citrate. In a series of reactions two carbons in citrate are oxidized to CO2 and the reaction pathway supplies NADH for use in the oxidative phosphorylation and other metabolic processes. The pathway also supplies important precursor metabolites including 2-oxoglutarate. At the end of the cycle the remaining four-carbon part is transformed back to oxaloacetate. According to the genome sequence data, many organisms seem to lack genes for the full cycle, but contain genes for specific segments.

Modules complete in this genome:
- Citrate cycle, first carbon oxidation, oxaloacetate => 2-oxoglutarate (M00010)
- Pyruvate oxidation, pyruvate => acetyl-CoA (M00307)
